Threonine and Lysine Metabolism in Lactobacillus amylophilus DSM 20533 JCM 1125
Subsystem of EMBL GEMs Lactobacillus amylophilus DSM 20533 JCM 1125, a genome-scale metabolic model of Lactobacillus amylophilus DSM 20533 JCM 1125. It holds 10 reactions and 9 genes.
The model file names no subsystems; reactions are grouped by the subsystem or pathway that their identifiers have in BiGG, VMH, KEGG or MetaCyc, so a group may be only a fragment of its pathway.

reaction | equation | compartment | EC | gene rule | PMID
ASAD: Aspartate-semialdehyde dehydrogenase | L-Aspartate 4-semialdehyde + NADP+ + Phosphate <-> 4-Phospho-L-aspartate + H+ + NADPH | cytosol | 1.2.1.11 | WP_054746181.1 | -
ASPK: Aspartate kinase | L-Aspartate + ATP <-> 4-Phospho-L-aspartate + ADP | cytosol | 2.7.2.4 | WP_056945855.1 | -
ATHRDHr: L-allo-threonine dehydrogenase | L-Allo-threonine + NADP+ <-> L-2-Amino-3-oxobutanoate + H+ + NADPH | cytosol | 1.1.1.381 | WP_056946099.1 | -
DHDPS: Dihydrodipicolinate synthase | L-Aspartate 4-semialdehyde + Pyruvate -> 2,3-Dihydrodipicolinate + H+ + 2 H2O | cytosol | - | WP_054746179.1 | -
DHDPRy: Dihydrodipicolinate reductase (NADPH) | 2,3-Dihydrodipicolinate + H+ + NADPH -> NADP+ + 2,3,4,5-Tetrahydrodipicolinate | cytosol | 1.3.1.26 | WP_056945857.1 | -
THDPS: Tetrahydrodipicolinate succinylase | H2O + Succinyl-CoA + 2,3,4,5-Tetrahydrodipicolinate -> CoA + N-Succinyl-2-L-amino-6-oxoheptanedioate | cytosol | 2.3.1.117 | - | -
SDPTA: Succinyldiaminopimelate transaminase | 2-Oxoglutarate + N-Succinyl-LL-2,6-diaminoheptanedioate <-> L-Glutamate + N-Succinyl-2-L-amino-6-oxoheptanedioate | cytosol | 2.6.1.17 | - | -
SDPDS: Succinyl-diaminopimelate desuccinylase | H2O + N-Succinyl-LL-2,6-diaminoheptanedioate -> LL-2,6-Diaminoheptanedioate + Succinate | cytosol | 3.5.1.18 | WP_054745565.1 or WP_054746050.1 | -
DAPE: Diaminopimelate epimerase | LL-2,6-Diaminoheptanedioate <-> Meso-2,6-Diaminoheptanedioate | cytosol | 5.1.1.7 | WP_056945854.1 | -
DAPDC: Diaminopimelate decarboxylase | Meso-2,6-Diaminoheptanedioate + H+ -> CO2 + L-Lysine | cytosol | 4.1.1.20 | WP_054746177.1 | -